Glycerophospholipid metabolism in Marininema halotolerans

Class: Membrane lipid metabolism. Proteins placed by automatic annotation (unreviewed entries).

Member: glycerol-3-phosphate dehydrogenase [NAD(P)(+)] (EC 1.1.1.94); glycerol-3-phosphate dehydrogenase (NAD(+)) (EC 1.1.1.8). Genes: gpsA (SAMN05444972_11214, A0A1I6TYL8)
  sn-glycerol 3-phosphate + NAD(+) = dihydroxyacetone phosphate + NADH + H(+) [RHEA:11092]
  sn-glycerol 3-phosphate + NADP(+) = dihydroxyacetone phosphate + NADPH + H(+) [RHEA:11096]
